Nucleotide interconversion in Corynebacterium striatum ATCC 6940
Subsystem of AGORA2 Corynebacterium striatum ATCC 6940, a genome-scale metabolic model of Corynebacterium striatum ATCC 6940, version 2.01. It holds 64 reactions and 38 genes.

1. Adenylate Kinase, EC 2.7.4.3
   AMP + ATP ⇌ 2 ADP  (cytosol)
   Genes: 525268.3.63_17.peg

2. Adentylate Kinase (GTP), EC 2.7.4.10, 2.7.4.4
   AMP + GTP ⇌ ADP + GDP  (cytosol)
   Genes: 525268.3.63_17.peg

3. Adenylate Cyclase, EC 4.6.1.1
   ATP → 3,5-cyclic AMP(1-) + Diphosphate  (cytosol)
   Genes: g.1991.peg.1256 or g.1991.peg.1256

4. ADPribose Diphosphatase, EC 3.6.1.13
   ADPribose + H2O → AMP + 2 H+ + alpha-D-Ribose 5-phosphate  (cytosol)
   Genes: g.1991.peg.1026

5. Adenylosuccinate Synthase, EC 6.3.4.4
   L-aspartate + GTP + IMP → N6-(1,2-Dicarboxyethyl)-AMP + GDP + 2 H+ + phosphate  (cytosol)
   Genes: 525268.3.1062.peg

6. AMP nucleosidase, EC 3.2.2.4
   AMP + H2O → Adenine + alpha-D-Ribose 5-phosphate  (cytosol)
   Genes: g.1991.peg.34

7. Purine-Nucleoside Phosphorylase (Adenosine), EC 2.4.2.1
   Adenosine + phosphate ⇌ Adenine + alpha-D-Ribose 1-phosphate  (cytosol)
   Genes: g.1991.peg.2267

8. Purine-Nucleoside Phosphorylase (Xanthosine), EC 2.4.2.-, 2.4.2.1
   phosphate + xanthosine ⇌ alpha-D-Ribose 1-phosphate + Xanthine  (cytosol)
   Genes: g.1991.peg.2267

9. 3, 5-Bisphosphate Nucleotidase, EC 3.1.3.7, 3.1.3.97
   H2O + adenosine 3,5-bismonophosphate(4-) → AMP + phosphate  (cytosol)

10. Cytidylate Kinase (CMP), EC 2.7.4.14, 2.7.4.25
   ATP + CMP ⇌ ADP + CDP  (cytosol)
   Genes: g.1991.peg.1348

11. adenylate kinase (CTP)
   AMP + CTP ⇌ ADP + CDP  (cytosol)
   Genes: 525268.3.63_17.peg

12. Nucleoside-Diphosphate Kinase (ATP:CDP), EC 2.7.4.6
   ATP + CDP ⇌ ADP + CTP  (cytosol)
   Genes: g.1991.peg.1304

13. dCTP deaminase, EC 3.5.4.13
   CTP + H2O + H+ → Ammonium + UTP  (cytosol)
   Genes: g.1991.peg.327

14. CTP Synthase (NH3), EC 6.3.4.2
   ATP + Ammonium + UTP → ADP + CTP + 2 H+ + phosphate  (cytosol)
   Genes: g.1991.peg.546 or g.1991.peg.2266

15. ribonucleoside-triphosphate reductase (CTP), EC 1.17.4.2
   CTP + Reduced thioredoxin → dCTP + H2O + Oxidized thioredoxin  (cytosol)
   Genes: g.1991.peg.598

16. adenylate kinase (dCTP)
   AMP + dCTP ⇌ ADP + dCDP  (cytosol)
   Genes: 525268.3.63_17.peg

17. Cytidylate Kinase (dCMP), EC 2.7.4.13, 2.7.4.14, 2.7.4.25
   ATP + dCMP ⇌ ADP + dCDP  (cytosol)
   Genes: g.1991.peg.1348

18. Nucleoside-Diphosphate Kinase (ATP:dCDP), EC 2.7.4.6
   ATP + dCDP ⇌ ADP + dCTP  (cytosol)
   Genes: g.1991.peg.1304

19. dCTP deaminase, EC 3.5.4.13
   dCTP + H2O + H+ → dUTP + Ammonium  (cytosol)
   Genes: g.1991.peg.327

20. adenylate kinase (dUTP)
   AMP + dUTP ⇌ ADP + dUDP  (cytosol)
   Genes: 525268.3.63_17.peg

21. Nucleoside-Diphosphate Kinase (ATP:dUDP), EC 2.7.4.6
   ATP + dUDP ⇌ ADP + dUTP  (cytosol)
   Genes: g.1991.peg.1304

22. ATP:dUMP Phosphotransferase, EC 3.2.1.18
   ATP + dUMP ⇌ ADP + dUDP  (cytosol)
   Genes: g.1991.peg.1267

23. Nucleoside-Diphosphate Kinase (ATP:UDP), EC 2.7.4.6
   ATP + UDP ⇌ ADP + UTP  (cytosol)
   Genes: 525268.3.2209_16.peg

24. ribonucleoside-triphosphate reductase (UTP), EC 1.17.4.2
   Reduced thioredoxin + UTP → dUTP + H2O + Oxidized thioredoxin  (cytosol)
   Genes: g.1991.peg.598

25. Uridine triphosphate:AMP phosphotransferase, EC 2.7.4.10
   AMP + UTP ⇌ ADP + UDP  (cytosol)
   Genes: 525268.3.63_17.peg

26. Ribonucleoside-Diphosphate Reductase (CDP), EC 1.17.4.1
   CDP + Reduced thioredoxin → dCDP + H2O + Oxidized thioredoxin  (cytosol)
   Genes: (g.1991.peg.807 or g.1991.peg.1827) and (g.1991.peg.131 or g.1991.peg.1929) and (g.1991.peg.913 or g.1991.peg.914)

27. Deoxyguanylate Kinase (dGMP:ATP), EC 2.7.4.12, 2.7.4.13, 2.7.4.8
   ATP + dGMP ⇌ ADP + dGDP  (cytosol)
   Genes: g.1991.peg.1267 or g.1991.peg.1267

28. adenylate kinase (dGTP)
   AMP + dGTP ⇌ ADP + dGDP  (cytosol)
   Genes: 525268.3.63_17.peg

29. Nucleoside-Diphosphate Kinase (ATP:dGDP), EC 2.7.4.6
   ATP + dGDP ⇌ ADP + dGTP  (cytosol)
   Genes: g.1991.peg.1304

30. Nucleoside triphosphate tripolyhydrolase, EC 3.1.5.1
   dGTP + H2O → Deoxyguanosine + triphosphate(5-)  (cytosol)
   Genes: g.1991.peg.2332

31. adenylate kinase (Inorganic triphosphate), EC 2.7.4.3
   AMP + triphosphate(5-) ⇌ ADP + Diphosphate  (cytosol)
   Genes: g.1991.peg.2335

32. Deoxyuridine Phosphorylase, EC 2.4.2.1, 2.4.2.2, 2.4.2.3, 2.4.2.4
   Deoxyuridine + phosphate ⇌ 2-Deoxy-D-ribose 1-phosphate + uracil  (cytosol)
   Genes: g.1991.peg.2267

33. IMP Dehydrogenase, EC 1.1.1.205
   H2O + IMP + NAD+ → H+ + NADH + Xanthosine 5-phosphate  (cytosol)
   Genes: 525268.3.112_19.peg

34. GMP Synthase, EC 6.3.5.2
   ATP + L-glutamine + H2O + Xanthosine 5-phosphate → AMP + L-glutamate + GMP + 2 H+ + Diphosphate  (cytosol)
   Genes: 525268.3.108_17.peg or 525268.3.109_17.peg

35. Guanylate Kinase (GMP:ATP), EC 2.7.4.8
   ATP + GMP ⇌ ADP + GDP  (cytosol)
   Genes: g.1991.peg.1267 or g.1991.peg.1267

36. guanylate kinase (GMPdATP), EC 2.7.4.8
   dATP + GMP ⇌ dADP + GDP  (cytosol)
   Genes: g.1991.peg.1267

37. adenylate kinase (dATP)
   AMP + dATP ⇌ ADP + dADP  (cytosol)
   Genes: 525268.3.63_17.peg

38. Nucleoside-Diphosphate Kinase (ATP:dADP), EC 2.7.4.6
   ATP + dADP ⇌ ADP + dATP  (cytosol)
   Genes: g.1991.peg.1304

39. ATP:AMP Phosphotransferase Ec:2.7.4.11
   ATP + dAMP(2-) ⇌ ADP + dADP  (cytosol)
   Genes: g.1991.peg.2335

40. 5-Nucleotidase (GMP), EC 3.1.3.5
   GMP + H2O → Guanosine + phosphate  (cytosol)
   Genes: g.1991.peg.1054

41. Guanosine ribohydrolase, EC 3.2.2.1
   Guanosine + H2O → Guanine + D-ribose  (cytosol)
   Genes: g.1991.peg.1489 or g.1991.peg.1989 or g.1991.peg.2257 or g.1991.peg.2232

42. Guanosine Aminohydrolase, EC 3.5.4.15
   Guanosine + H2O + H+ ⇌ Ammonium + xanthosine  (cytosol)
   Genes: g.1991.peg.1328

43. Xanthosine hydrolase, EC 3.2.2.8
   H2O + xanthosine → D-ribose + Xanthine  (cytosol)
   Genes: g.1991.peg.2257 or g.1991.peg.2232 or g.1991.peg.1489 or g.1991.peg.1989

44. 5-Nucleotidase (XMP), EC 3.1.3.5
   H2O + Xanthosine 5-phosphate → phosphate + xanthosine  (cytosol)
   Genes: g.1991.peg.1054

45. Inosine hydrolase, EC 3.2.2.8
   H2O + Inosine → Hypoxanthine + D-ribose  (cytosol)
   Genes: g.1991.peg.2257 or g.1991.peg.2232 or g.1991.peg.1489 or g.1991.peg.1989

46. Nucleoside-Diphosphate Kinase (ATP:GDP), EC 2.7.4.6
   ATP + GDP ⇌ ADP + GTP  (cytosol)
   Genes: g.1991.peg.1304

47. 5-Nucleotidase (dAMP), EC 3.1.3.5, 3.1.3.89
   dAMP(2-) + H2O → 2-deoxyadenosine + phosphate  (cytosol)
   Genes: g.1991.peg.1054

48. Deoxyadenosine Deaminase, EC 3.5.4.4
   2-deoxyadenosine + H2O + H+ → Deoxyinosine + Ammonium  (cytosol)
   Genes: g.1991.peg.136

49. 5-Nucleotidase (AMP), EC 3.1.3.5
   AMP + H2O → Adenosine + phosphate  (cytosol)
   Genes: g.1991.peg.1054

50. Adenosine Kinase, EC 2.7.1.20, 2.7.1.74
   Adenosine + ATP → ADP + AMP + H+  (cytosol)
   Genes: g.1991.peg.2033

51. 5-Nucleotidase (dGMP), EC 3.1.3.5, 3.1.3.89
   dGMP + H2O → Deoxyguanosine + phosphate  (cytosol)
   Genes: g.1991.peg.1054

52. Ribonucleoside-Diphosphate Reductase (ADP), EC 1.17.4.1
   ADP + Reduced thioredoxin → dADP + H2O + Oxidized thioredoxin  (cytosol)
   Genes: (g.1991.peg.913 or g.1991.peg.914) and (g.1991.peg.1929 or g.1991.peg.131) and (g.1991.peg.807 or g.1991.peg.1827)

53. Ribonucleoside-Diphosphate Reductase (GDP), EC 1.17.4.1
   GDP + Reduced thioredoxin → dGDP + H2O + Oxidized thioredoxin  (cytosol)
   Genes: (g.1991.peg.913 or g.1991.peg.914) and (g.1991.peg.807 or g.1991.peg.1827) and (g.1991.peg.1929 or g.1991.peg.131)

54. Ribonucleoside-Diphosphate Reductase (UDP), EC 1.17.4.1
   Reduced thioredoxin + UDP → dUDP + H2O + Oxidized thioredoxin  (cytosol)
   Genes: (g.1991.peg.914 or g.1991.peg.913) and (g.1991.peg.131 or g.1991.peg.1929) and (g.1991.peg.807 or g.1991.peg.1827)

55. ribonucleoside-triphosphate reductase (ATP), EC 1.17.4.2
   ATP + Reduced thioredoxin → dATP + H2O + Oxidized thioredoxin  (cytosol)
   Genes: g.1991.peg.598

56. ribonucleoside-triphosphate reductase (GTP), EC 1.17.4.2
   GTP + Reduced thioredoxin → dGTP + H2O + Oxidized thioredoxin  (cytosol)
   Genes: g.1991.peg.598

57. Sulfate Adenylyltransferase, EC 2.7.7.4
   ATP + H+ + sulfate → 5-adenylyl sulfate(2-) + Diphosphate  (cytosol)
   Genes: 525268.3.1027_10.peg or 525268.3.1028_9.peg

58. Thymidylate Synthase, EC 2.1.1.45
   dUMP + 5,10-Methylenetetrahydrofolate → 7,8-Dihydrofolate + dTMP  (cytosol)
   Genes: 525268.3.1368_20.peg

59. DTMP Kinase, EC 2.7.4.12, 2.7.4.13, 2.7.4.9
   ATP + dTMP → ADP + dTDP  (cytosol)
   Genes: g.1991.peg.1657

60. adenylate kinase (dTTP)
   AMP + dTTP ⇌ ADP + dTDP  (cytosol)
   Genes: 525268.3.63_17.peg

61. Nucleoside-Diphosphate Kinase (ATP:dTDP), EC 2.7.4.6
   ATP + dTDP ⇌ ADP + dTTP  (cytosol)
   Genes: g.1991.peg.1304

62. UMP Kinase, EC 2.7.4.14, 2.7.4.22, 2.7.4.4
   ATP + UMP ⇌ ADP + UDP  (cytosol)
   Genes: 525268.3.peg.621

63. ITPcytidine 5-phosphotransferase, EC 2.7.4.14
   Cytidine + ITP(3-) → CMP + H+ + IDP(3-)  (cytosol)
   Genes: g.1991.peg.1348

64. Nucleoside-Diphosphate Kinase (ATP:IDP), EC 2.7.4.6
   ATP + IDP(3-) ⇌ ADP + ITP(3-)  (cytosol)
   Genes: g.1991.peg.1304

Genes: 525268.3.63_17.peg, g.1991.peg.2335, g.1991.peg.1256, g.1991.peg.2033, g.1991.peg.1026, 525268.3.1062.peg, g.1991.peg.34, g.1991.peg.546, g.1991.peg.2266, g.1991.peg.1348, g.1991.peg.136, g.1991.peg.327, g.1991.peg.1267, g.1991.peg.1657, g.1991.peg.2267, 525268.3.108_17.peg, 525268.3.109_17.peg, g.1991.peg.1489, g.1991.peg.1989, g.1991.peg.2257, g.1991.peg.2232, 525268.3.112_19.peg, g.1991.peg.1304, 525268.3.2209_16.peg, g.1991.peg.1054, g.1991.peg.2332, g.1991.peg.913, g.1991.peg.914, g.1991.peg.1929, g.1991.peg.131, g.1991.peg.807, g.1991.peg.1827, g.1991.peg.598, 525268.3.1027_10.peg, 525268.3.1028_9.peg, 525268.3.1368_20.peg, 525268.3.peg.621, g.1991.peg.1328